Gluconeogenesis in Roseicyclus mahoneyensis

Class: Carbohydrate biosynthesis. Proteins placed by automatic annotation (unreviewed entries).

Member: glucose-6-phosphate isomerase (EC 5.3.1.9). Genes: pgi (C7455_101615, A0A316GSK2)
  alpha-D-glucose 6-phosphate = beta-D-fructose 6-phosphate [RHEA:11816]
Member: triose-phosphate isomerase (EC 5.3.1.1). Genes: tpiA (C7455_101791, A0A316GNY9)
  D-glyceraldehyde 3-phosphate = dihydroxyacetone phosphate [RHEA:18585]
Member: phosphoenolpyruvate carboxykinase (ATP) (EC 4.1.1.49). Genes: pckA (C7455_105122, A0A316GL59)
  oxaloacetate + ATP = phosphoenolpyruvate + ADP + CO2 [RHEA:18617]
Member: pyruvate carboxylase (EC 6.4.1.1). Genes: C7455_104170 (A0A316GJ33)
  hydrogencarbonate + pyruvate + ATP = oxaloacetate + ADP + phosphate + H(+) [RHEA:20844]
